Organism: Campylobacter devanensis. Proteins placed by automatic annotation (unreviewed entries).

Sub-pathway: D-glycero-alpha-D-manno-heptose 7-phosphate and D-glycero-beta-D-manno-heptose 7-phosphate from sedoheptulose 7-phosphate
Step 1 of 1: D-sedoheptulose-7-phosphate isomerase (EC 5.3.1.28). Genes: gmhA (CIGN_0115, A0A1X9SQC3), gmhA (CIGN_1511, A0A1X9SU10)
  2 D-sedoheptulose 7-phosphate = D-glycero-alpha-D-manno-heptose 7-phosphate + D-glycero-beta-D-manno-heptose 7-phosphate [RHEA:27489]

Pathway: D-glycero-D-manno-heptose 7-phosphate biosynthesis (carbohydrate biosynthesis) in Campylobacter devanensis.
